MapMan bin: Carbohydrate metabolism > starch metabolism > biosynthesis > starch branching enzyme
Species: Tarenaya hassleriana
Database: MapMan bin assignment (PLAZA 5.0)
Identifier: 3.2.2.5
Parent bin: Carbohydrate metabolism > starch metabolism > biosynthesis

Genes assigned to this bin (4):
- THA.LOC104816366
- THA.LOC104817860
- THA.LOC104825424
- THA.LOC104826928
